(R)-mevalonate biosynthesis in Picathartes gymnocephalus

Class: Metabolic intermediate biosynthesis. Proteins placed by automatic annotation (unreviewed entries).

Sub-pathway: (R)-mevalonate from acetyl-CoA
Step 2 of 3: hydroxymethylglutaryl-CoA synthase (EC 2.3.3.10). Genes: Hmgcs1 (PICGYM_R01022, A0A851AXE6), Hmgcs2 (PICGYM_R05966, A0A851BG24)
  acetoacetyl-CoA + acetyl-CoA + H2O = (3S)-3-hydroxy-3-methylglutaryl-CoA + CoA + H(+) [RHEA:10188]
Step 3 of 3: hydroxymethylglutaryl-CoA reductase (NADPH) (EC 1.1.1.34). Genes: Hmgcr (PICGYM_R02800, A0A851B9T6)
  (R)-mevalonate + 2 NADP(+) + CoA = (3S)-3-hydroxy-3-methylglutaryl-CoA + 2 NADPH + 2 H(+) [RHEA:15989]
